Pathway: Butanoate metabolism - Escherichia albertii
KEGG pathway eal00650
Organism: Escherichia albertii (Prokaryotes > Bacteria > Enterobacteria > Escherichia)
Derived from the reference map by orthology, which does not show that the pathway is active here.
Only part of this genome's gene assignments is listed here.
Class: Metabolism > Carbohydrate metabolism

GABA (gamma-Aminobutyrate) shunt (module M00027, complete in this genome)
(1) L-Glutamate => 4-Aminobutanoate. L-Glutamate <=> 4-Aminobutanoate + CO2 (R00261, EC 4.1.1.15). Catalysed by glutamate decarboxylase: gadA (EAKF1_ch0011), gadB (EAKF1_ch2433).
(2) 4-Aminobutanoate <=> Succinate semialdehyde. 4-Aminobutanoate + 2-Oxoglutarate <=> Succinate semialdehyde + L-Glutamate (R01648, EC 2.6.1.19). Catalysed by 4-aminobutyrate aminotransferase: gabT1 (EAKF1_ch0116c); 4-aminobutyrate aminotransferase / (S)-3-amino-2-methylpropionate transaminase / 5-aminovalerate transaminase: gabT2 (EAKF1_ch3335c).
(3) Succinate semialdehyde => Succinate. Succinate semialdehyde + NAD+ + H2O <=> Succinate + NADH + H+ (R00713, EC 1.2.1.16, 1.2.1.24). Catalysed by succinate-semialdehyde dehydrogenase / glutarate-semialdehyde dehydrogenase: gabD (EAKF1_ch3336c); succinate-semialdehyde dehydrogenase: EAKF1_ch4523. Alternatively: Succinate semialdehyde + NADP+ + H2O <=> Succinate + NADPH + H+ (R00714, EC 1.2.1.16, 1.2.1.79). Catalysed by succinate-semialdehyde dehydrogenase / glutarate-semialdehyde dehydrogenase: gabD; succinate-semialdehyde dehydrogenase: EAKF1_ch4523.

Further reactions
  Acetyl-CoA <=> Acetoacetyl-CoA. 2 Acetyl-CoA <=> CoA + Acetoacetyl-CoA (R00238, EC 2.3.1.9). Catalysed by acetyl-CoA C-acetyltransferase: EAKF1_ch3175, EAKF1_ch3764c.
  Acetoacetyl-CoA <=> Acetoacetate. Acetoacetyl-CoA + Acetate <=> Acetoacetate + Acetyl-CoA (R01359, EC 2.8.3.8). Catalysed by acetate CoA/acetoacetate CoA-transferase alpha subunit: EAKF1_ch3767c; acetate CoA/acetoacetate CoA-transferase beta subunit: EAKF1_ch3766c; acetate CoA-transferase: EAKF1_ch4357c.
  Succinate <=> Fumarate. Quinone + Succinate <=> Hydroquinone + Fumarate (R02164, EC 1.3.5.1). Catalysed by succinate dehydrogenase flavoprotein subunit: sdhA (EAKF1_ch0745c); succinate dehydrogenase iron-sulfur subunit: sdhB (EAKF1_ch0744c); succinate dehydrogenase cytochrome b subunit: sdhC (EAKF1_ch0747c); succinate dehydrogenase membrane anchor subunit: sdhD (EAKF1_ch0746c); succinate dehydrogenase flavoprotein subunit: frdA (EAKF1_ch1672); succinate dehydrogenase iron-sulfur subunit: frdB (EAKF1_ch1673); succinate dehydrogenase subunit C: frdC (EAKF1_ch1674); succinate dehydrogenase subunit D: frdD (EAKF1_ch1675).
  (R)-Malate <=> Pyruvate. (R)-Malate + NAD+ <=> Pyruvate + CO2 + NADH + H+ (R00215, EC 1.1.1.83). Catalysed by tartrate dehydrogenase/decarboxylase / D-malate dehydrogenase: ttuC (EAKF1_ch4251c).
  Pyruvate => Acetyl-CoA. Acetyl-CoA + Formate <=> CoA + Pyruvate (R00212, EC 2.3.1.54). Catalysed by formate C-acetyltransferase: pflB2 (EAKF1_ch0552), pflB1 (EAKF1_ch2819).
  Pyruvate => (S)-2-Acetolactate. (S)-2-Acetolactate + CO2 <=> 2 Pyruvate (R00226, EC 2.2.1.6). Catalysed by acetolactate synthase I/II/III large subunit: ilvI (EAKF1_ch1344c), ilvG (EAKF1_ch2173c), ilvB (EAKF1_ch2258); acetolactate synthase I/III small subunit: ilvH (EAKF1_ch1343c), ilvN (EAKF1_ch2259); acetolactate synthase II small subunit: ilvM (EAKF1_ch2172c).
  Pyruvate => Acetyl-CoA. 2 Reduced ferredoxin + Acetyl-CoA + CO2 + 2 H+ <=> 2 Oxidized ferredoxin + Pyruvate + CoA (R01196, EC 1.2.7.1). Catalysed by pyruvate-ferredoxin/flavodoxin oxidoreductase: ydbK (EAKF1_ch0087).
  Butanal => Butanoyl-CoA. Butanal + CoA + NAD+ <=> Butanoyl-CoA + NADH + H+ (R01172, EC 1.2.1.10). Catalysed by acetaldehyde dehydrogenase / alcohol dehydrogenase: adhE (EAKF1_ch0196).
  Butanoyl-CoA <=> Butanoic acid. Butanoyl-CoA + Acetate <=> Butanoic acid + Acetyl-CoA (R01179, EC 2.8.3.8). Catalysed by acetate CoA/acetoacetate CoA-transferase alpha subunit: EAKF1_ch3767c; acetate CoA/acetoacetate CoA-transferase beta subunit: EAKF1_ch3766c; acetate CoA-transferase: EAKF1_ch4357c.
  Crotonoyl-CoA <=> (S)-3-Hydroxybutanoyl-CoA. (S)-3-Hydroxybutanoyl-CoA <=> Crotonoyl-CoA + H2O (R03026, EC 4.2.1.150, 4.2.1.17). Catalysed by short-chain-enoyl-CoA hydratase: EAKF1_ch1622; 3-hydroxyacyl-CoA dehydrogenase / enoyl-CoA hydratase / 3-hydroxybutyryl-CoA epimerase: fadJ (EAKF1_ch3631); 3-hydroxyacyl-CoA dehydrogenase / enoyl-CoA hydratase / 3-hydroxybutyryl-CoA epimerase / enoyl-CoA isomerase: fadB (EAKF1_ch2098).
  (S)-3-Hydroxybutanoyl-CoA <=> Acetoacetyl-CoA. (S)-3-Hydroxybutanoyl-CoA + NAD+ <=> Acetoacetyl-CoA + NADH + H+ (R01975, EC 1.1.1.35). Catalysed by 3-hydroxyacyl-CoA dehydrogenase / enoyl-CoA hydratase / 3-hydroxybutyryl-CoA epimerase: fadJ; 3-hydroxyacyl-CoA dehydrogenase / enoyl-CoA hydratase / 3-hydroxybutyryl-CoA epimerase / enoyl-CoA isomerase: fadB.
  (S)-3-Hydroxybutanoyl-CoA <=> (R)-3-Hydroxybutanoyl-CoA (R03276, EC 5.1.2.3). Catalysed by 3-hydroxyacyl-CoA dehydrogenase / enoyl-CoA hydratase / 3-hydroxybutyryl-CoA epimerase: fadJ; 3-hydroxyacyl-CoA dehydrogenase / enoyl-CoA hydratase / 3-hydroxybutyryl-CoA epimerase / enoyl-CoA isomerase: fadB.

Modules complete in this genome
  GABA (gamma-Aminobutyrate) shunt (M00027)
